# Vibrio cholerae infection - Shewanella bicestrii
KEGG pathway sbj05110
Organism: Shewanella bicestrii (Prokaryotes > Bacteria > other Gammaproteobacteria > Shewanella)
Genes are placed on KEGG's reference pathway by orthology. The organism may not use every step.
Class: Human Diseases > Infectious disease: bacterial

Genes
  CF168_07495: peptidase M4 family protein [K08604; EC 3.4.24.25]
